# C5-Branched dibasic acid metabolism - Paraburkholderia megapolitana
KEGG pathway pmeg00660
Organism: Paraburkholderia megapolitana (Prokaryotes > Bacteria > Betaproteobacteria > Paraburkholderia)
Genes are placed on KEGG's reference pathway by orthology. The organism may not use every step.
Class: Metabolism > Carbohydrate metabolism

[Isoleucine biosynthesis, pyruvate => 2-oxobutanoate (module M00535, partly present)]
Step 1: Pyruvate => (R)-2-Methylmalate. Reaction R07399. No gene is listed for this step.
Step 2: (R)-2-Methylmalate <=> 2-Methylmaleate. (R)-2-Methylmalate <=> 2-Methylmaleate + H2O (R03896, EC 4.2.1.35). Catalysed by 3-isopropylmalate/(R)-2-methylmalate dehydratase large subunit: leuC (FNZ07_05165), leuC (FNZ07_06085); 3-isopropylmalate/(R)-2-methylmalate dehydratase small subunit: leuD (FNZ07_05170), leuD (FNZ07_06095).
Step 3: 2-Methylmaleate <=> D-erythro-3-Methylmalate. 2-Methylmaleate + H2O <=> D-erythro-3-Methylmalate (R03898, EC 4.2.1.35). Catalysed by 3-isopropylmalate/(R)-2-methylmalate dehydratase large subunit: leuC; 3-isopropylmalate/(R)-2-methylmalate dehydratase small subunit: leuD.
Step 4: D-erythro-3-Methylmalate <=> 2-Oxobutanoate. 2-Oxobutanoate + CO2 + NADH + H+ <=> D-erythro-3-Methylmalate + NAD+ (R00994, EC 1.1.1.85). Catalysed by 3-isopropylmalate dehydrogenase: leuB (FNZ07_06100).

[Further reactions]
Pyruvate => Parapyruvate. Parapyruvate <=> 2 Pyruvate (R00008, EC 4.1.3.17). Catalysed by 4-hydroxy-4-methyl-2-oxoglutarate aldolase: ligK (FNZ07_08120).
Pyruvate => (S)-2-Acetolactate. (S)-2-Acetolactate + CO2 <=> 2 Pyruvate (R00226, EC 2.2.1.6). Catalysed by acetolactate synthase I/II/III large subunit: FNZ07_18175, FNZ07_19340, FNZ07_19695, FNZ07_33090; acetolactate synthase I/III small subunit: ilvN (FNZ07_19700).
cis-Aconitate => Itaconate. cis-Aconitate <=> Itaconate + CO2 (R02243, EC 4.1.1.6). Catalysed by aconitate decarboxylase: FNZ07_05175.
Itaconate <=> Itaconyl-CoA. ATP + Itaconate + CoA <=> ADP + Orthophosphate + Itaconyl-CoA (R02404, EC 6.2.1.5). Catalysed by succinyl-CoA synthetase alpha subunit: sucD (FNZ07_30050); succinyl-CoA synthetase beta subunit: sucC (FNZ07_30055).
Itaconyl-CoA <=> Itaconate. Succinyl-CoA + Itaconate <=> Succinate + Itaconyl-CoA (R02407, EC 2.8.3.-). Catalysed by itaconate CoA-transferase: FNZ07_05315.
(S)-2-Methylmalate <=> (3S)-Citramalyl-CoA. Succinyl-CoA + (S)-2-Methylmalate <=> Succinate + (3S)-Citramalyl-CoA (R03154, EC 2.8.3.22). Catalysed by itaconate CoA-transferase: FNZ07_05315.

[Compounds on the reference map, across all species]
Pyruvate; Acetyl-CoA; L-Glutamate; 2-Oxoglutarate; Acetate; Glyoxylate; Propanoyl-CoA; 2-Oxobutanoate; cis-Aconitate; Itaconate; Itaconyl-CoA; 4-Methylene-L-glutamate; (R)-Acetoin; (3S)-Citramalyl-CoA; 4-Methylene-L-glutamine; Mesaconate; 2-Methylmaleate; trans-Aconitate; (R)-2-Methylmalate; (S)-2-Methylmalate; 2-Hydroxyglutarate; Propanoyl phosphate; L-threo-3-Methylaspartate; (S)-2-Acetolactate; L-erythro-3-Methylmalyl-CoA; 2-Methylfumaryl-CoA; L-threo-3-Methylmalate; Methyloxaloacetate; D-threo-3-Methylmalate; D-erythro-3-Methylmalate; Parapyruvate; 4-Hydroxy-4-methylglutamate; 4-Methylene-2-oxoglutarate; 4-Methyl-L-glutamate; 2-Hydroxyparaconate

[Related pathways]
Glycolysis / Gluconeogenesis; Citrate cycle (TCA cycle); Alanine, aspartate and glutamate metabolism; Valine, leucine and isoleucine biosynthesis; Pyruvate metabolism; Propanoate metabolism; Nicotinate and nicotinamide metabolism
